# Phototransduction - fly - Phyllostomus discolor (pale spear-nosed bat)
KEGG pathway pdic04745
Organism: Phyllostomus discolor (pale spear-nosed bat) (Eukaryotes > Animals > Mammals > Chiroptera)
Genes are placed on KEGG's reference pathway by orthology. The organism may not use every step.
Class: Organismal Systems > Sensory system

Interactions and regulation (reference wiring, genes placed by orthology)
  Key: -> activation, -| inhibition, => induced expression, =| repressed expression, --- binding, -+- dissociation, ..> indirect effect, -/- lost interaction, ... state change.
  CALM1 group (CALM1, CALML4, CALML6, CALM2, CALM3, 114492868 [CALM], 114493421 [CALM], 114497344 [CALM], 114501791 [CALM], 114511912 [CALM], 114513363 [CALM]) --- MYO3A/MYO3B
  MYO3A/MYO3B --- ACTG1/ACTB
  GNAQ/GNG13 -> PLCB2 group (PLCB2, PLCB3, PLCB1, PLCB4)
  PLCB2 group -> Diacylglycerol; D-myo-Inositol 1,4,5-trisphosphate
  Diacylglycerol -> PRKCA
  PRKCA -> TRPC4 (phosphorylation)
  D-myo-Inositol 1,4,5-trisphosphate -> ITPR1
  Arachidonate -> TRPC4
  Calcium cation -> PRKCA
  Calcium cation --- CALM1 group
  Calcium cation ..> TRPC4

Genes
  GRK2 (114499827): beta-adrenergic receptor kinase 1 [K00910; EC 2.7.11.15]
  GRK3 (114509548): beta-adrenergic receptor kinase 2 isoform X1 [K00910; EC 2.7.11.15]
  CALM1 (114492575): calmodulin-1 isoform X2 [K02183]
  114492868: calmodulin-like protein 3 [K02183]
  CALML4 (114492882): calmodulin-like protein 4 isoform X5 [K02183]
  114493421: calmodulin-like [K02183]
  CALML6 (114496832): calmodulin-like protein 6 isoform X1 [K02183]
  114497344: calmodulin-1-like [K02183]
  CALM2 (114499227): calmodulin-2 [K02183]
  114501791: calmodulin-alpha-like [K02183]
  CALM3 (114511152): calmodulin-3 [K02183]
  114511912: calmodulin-1-like [K02183]
  114513363: calmodulin-1-like [K02183]
  PRKCA (114502829): protein kinase C alpha type [K02677; EC 2.7.11.13]
  CAMK2B (114490227): calcium/calmodulin-dependent protein kinase type II subunit beta isoform X1 [K04515; EC 2.7.11.17]
  CAMK2G (114497712): calcium/calmodulin-dependent protein kinase type II subunit gamma isoform X1 [K04515; EC 2.7.11.17]
  CAMK2D (114502936): calcium/calmodulin-dependent protein kinase type II subunit delta isoform X3 [K04515; EC 2.7.11.17]
  CAMK2A (114509628): calcium/calmodulin-dependent protein kinase type II subunit alpha isoform X1 [K04515; EC 2.7.11.17]
  GNG13 (114498108): guanine nucleotide-binding protein G(I)/G(S)/G(O) subunit gamma-13 [K04547]
  GNAQ (114508313): LOW QUALITY PROTEIN: guanine nucleotide-binding protein G(q) subunit alpha [K04634]
  ITPR1 (114501461): LOW QUALITY PROTEIN: inositol 1,4,5-trisphosphate receptor type 1 [K04958]
  TRPC4 (114508663): transient receptor potential cation channel subfamily C member 4 [K04967]
  ACTG1 (114504029): actin, cytoplasmic 2 [K05692]
  ACTB (114509151): actin, cytoplasmic 1 [K05692]
  PLCB2 (114492321): 1-phosphatidylinositol 4,5-bisphosphate phosphodiesterase beta-2 [K05858; EC 3.1.4.11]
  PLCB3 (114499423): 1-phosphatidylinositol 4,5-bisphosphate phosphodiesterase beta-3 [K05858; EC 3.1.4.11]
  PLCB1 (114506463): 1-phosphatidylinositol 4,5-bisphosphate phosphodiesterase beta-1 isoform X1 [K05858; EC 3.1.4.11]
  PLCB4 (114506992): 1-phosphatidylinositol 4,5-bisphosphate phosphodiesterase beta-4 isoform X2 [K05858; EC 3.1.4.11]
  MYO3A (114492984): myosin-IIIa [K08834; EC 2.7.11.1]
  MYO3B (114494831): myosin-IIIb [K08834; EC 2.7.11.1]
  DAGLA (114500747): diacylglycerol lipase-alpha isoform X1 [K13806; EC 3.1.1.116]
  DAGLB (114509973): diacylglycerol lipase-beta [K13806; EC 3.1.1.116]
  PPEF2 (114492879): serine/threonine-protein phosphatase with EF-hands 2 isoform X1 [K13807; EC 3.1.3.16]
  PPEF1 (114504900): serine/threonine-protein phosphatase with EF-hands 1 [K13807; EC 3.1.3.16]
